Pathway: Vitamin B6 metabolism - Brachybacterium kimchii
KEGG pathway bki00750
Organism: Brachybacterium kimchii (Prokaryotes > Bacteria > Actinomycetota > Brachybacterium)
Genes are placed on KEGG's reference pathway by orthology. The organism may not use every step.
Class: Metabolism > Metabolism of cofactors and vitamins

Reactions
  2-Oxo-3-hydroxy-4-phosphobutanoate <=> O-Phospho-4-hydroxy-L-threonine. O-Phospho-4-hydroxy-L-threonine + 2-Oxoglutarate <=> 2-Oxo-3-hydroxy-4-phosphobutanoate + L-Glutamate (R05085, EC 2.6.1.52). Catalysed by phosphoserine aminotransferase: serC (M4486_06930).
  Pyridoxine phosphate => Pyridoxal phosphate. Pyridoxine phosphate + Oxygen <=> Hydrogen peroxide + Pyridoxal phosphate (R00278, EC 1.4.3.5). Catalysed by pyridoxamine 5'-phosphate oxidase: pdxH (M4486_15720).
  D-Ribose 5-phosphate + D-Glyceraldehyde 3-phosphate + L-Glutamine => Pyridoxal phosphate. D-Ribose 5-phosphate + D-Glyceraldehyde 3-phosphate + L-Glutamine <=> Pyridoxal phosphate + L-Glutamate + 3 H2O + Orthophosphate (R10089, EC 4.3.3.6). Catalysed by pyridoxal 5'-phosphate synthase pdxS subunit: pdxS (M4486_14100); pyridoxal 5'-phosphate synthase pdxT subunit: pdxT (M4486_14095).
  O-Phospho-4-hydroxy-L-threonine => 4-Hydroxy-L-threonine. O-Phospho-4-hydroxy-L-threonine + H2O <=> 4-Hydroxy-L-threonine + Orthophosphate (R05086, EC 4.2.3.1). Catalysed by threonine synthase: thrC (M4486_02355).
  Pyridoxine <=> Pyridoxal. Pyridoxine + NADP+ <=> Pyridoxal + NADPH + H+ (R01708, EC 1.1.1.65). Catalysed by pyridoxine 4-dehydrogenase: M4486_13090, M4486_15065.
  Pyridoxal => Pyridoxal phosphate. ATP + Pyridoxal <=> ADP + Pyridoxal phosphate (R00174, EC 2.7.1.35). Catalysed by pyridoxine kinase: M4486_12210.
  Pyridoxine <=> Pyridoxal. Pyridoxine + Oxygen <=> Pyridoxal + Hydrogen peroxide (R01711, EC 1.4.3.5). Catalysed by pyridoxamine 5'-phosphate oxidase: pdxH.
  Pyridoxine => Pyridoxine phosphate. ATP + Pyridoxine <=> ADP + Pyridoxine phosphate (R01909, EC 2.7.1.35). Catalysed by pyridoxine kinase: M4486_12210.
  Pyridoxamine phosphate => Pyridoxal phosphate. Pyridoxamine phosphate + H2O + Oxygen <=> Pyridoxal phosphate + Ammonia + Hydrogen peroxide (R00277, EC 1.4.3.5). Catalysed by pyridoxamine 5'-phosphate oxidase: pdxH.
  Pyridoxamine <=> Pyridoxal. Pyridoxamine + H2O + Oxygen <=> Pyridoxal + Ammonia + Hydrogen peroxide (R01710, EC 1.4.3.5). Catalysed by pyridoxamine 5'-phosphate oxidase: pdxH.
  Pyridoxamine => Pyridoxamine phosphate. ATP + Pyridoxamine <=> ADP + Pyridoxamine phosphate (R02493, EC 2.7.1.35). Catalysed by pyridoxine kinase: M4486_12210.

Modules complete in this genome
  Pyridoxal phosphate biosynthesis, R5P + glyceraldehyde-3P + glutamine => pyridoxal-P (M00916)
